One subsystem of GAPFILLING (hanpo-GEM), a genome-scale metabolic model of Ogataea polymorpha: 576 reactions and 262 genes (part 4 of 4).

450. cholinephosphotransferase (1-18:1, 2-18:1), ER membrane, EC 2.7.8.1, 2.7.8.2
   diglyceride (1-18:1, 2-18:1) + CDP-choline → H+ + CMP + phosphatidylcholine (1-18:1, 2-18:1)  (endoplasmic reticulum membrane)
   Genes: Hanpo2_15199 or Hanpo2_15199
   Note: Included by getModelFromHomology

451. dihydroxyacetone phosphate acyltransferase (16:1), ER membrane, EC 2.3.1.15, 2.3.1.42
   palmitoleoyl-CoA(4-) + dihydroxyacetone phosphate → coenzyme A + acylglycerone phosphate (16:1)  (endoplasmic reticulum membrane)
   Genes: Hanpo2_15991 or Hanpo2_16530
   Note: Included by getModelFromHomology

452. dihydroxyacetone phosphate acyltransferase (18:1), ER membrane, EC 2.3.1.15, 2.3.1.42
   oleoyl-CoA + dihydroxyacetone phosphate → coenzyme A + acylglycerone phosphate (18:1)  (endoplasmic reticulum membrane)
   Genes: Hanpo2_15991 or Hanpo2_16530
   Note: Included by getModelFromHomology

453. glycerol-3-phosphate acyltransferase (16:0), lipid particle, EC 2.3.1.15, 2.3.1.42
   glycerol 3-phosphate + palmitoyl-CoA → coenzyme A + 1-acyl-sn-glycerol 3-phosphate (16:0)  (lipid particle)
   Genes: Hanpo2_15991 or Hanpo2_16530
   Note: Included by getModelFromHomology

454. 1-acyl-sn-glycerol-3-phosphate acyltransferase (1-16:0, 2-18:1), lipid particle, EC 2.3.1.51, 3.1.1.3
   oleoyl-CoA + 1-acyl-sn-glycerol 3-phosphate (16:0) → coenzyme A + phosphatidate (1-16:0, 2-18:1)  (lipid particle)
   Genes: Hanpo2_15775 or Hanpo2_16477
   Note: Included by getModelFromHomology

455. glycerol-3-phosphate acyltransferase (16:1), lipid particle, EC 2.3.1.15, 2.3.1.42
   glycerol 3-phosphate + palmitoleoyl-CoA(4-) → coenzyme A + 1-acyl-sn-glycerol 3-phosphate (16:1)  (lipid particle)
   Genes: Hanpo2_15991 or Hanpo2_16530
   Note: Included by getModelFromHomology

456. 1-acyl-sn-glycerol-3-phosphate acyltransferase (1-16:1, 2-18:1), lipid particle, EC 2.3.1.51, 3.1.1.3
   oleoyl-CoA + 1-acyl-sn-glycerol 3-phosphate (16:1) → coenzyme A + phosphatidate (1-16:1, 2-18:1)  (lipid particle)
   Genes: Hanpo2_15775 or Hanpo2_16477
   Note: Included by getModelFromHomology

457. glycerol-3-phosphate acyltransferase (18:0), lipid particle, EC 2.3.1.15, 2.3.1.42
   glycerol 3-phosphate + stearoyl-CoA → coenzyme A + 1-acyl-sn-glycerol 3-phosphate (18:0)  (lipid particle)
   Genes: Hanpo2_15991 or Hanpo2_16530
   Note: Included by getModelFromHomology

458. 1-acyl-sn-glycerol-3-phosphate acyltransferase (1-18:0, 2-18:1), lipid particle, EC 2.3.1.51, 3.1.1.3
   oleoyl-CoA + 1-acyl-sn-glycerol 3-phosphate (18:0) → coenzyme A + phosphatidate (1-18:0, 2-18:1)  (lipid particle)
   Genes: Hanpo2_15775 or Hanpo2_16477
   Note: Included by getModelFromHomology

459. glycerol-3-phosphate acyltransferase (18:1), lipid particle, EC 2.3.1.15, 2.3.1.42
   glycerol 3-phosphate + oleoyl-CoA → coenzyme A + 1-acyl-sn-glycerol 3-phosphate (18:1)  (lipid particle)
   Genes: Hanpo2_15991 or Hanpo2_16530
   Note: Included by getModelFromHomology

460. 1-acyl-sn-glycerol-3-phosphate acyltransferase (1-18:1, 2-18:1), lipid particle, EC 2.3.1.51, 3.1.1.3
   oleoyl-CoA + 1-acyl-sn-glycerol 3-phosphate (18:1) → coenzyme A + phosphatidate (1-18:1, 2-18:1)  (lipid particle)
   Genes: Hanpo2_15775 or Hanpo2_16477
   Note: Included by getModelFromHomology

461. dihydroxyacetone phosphate acyltransferase (16:0), lipid particle, EC 2.3.1.15, 2.3.1.42
   dihydroxyacetone phosphate + palmitoyl-CoA → coenzyme A + acylglycerone phosphate (16:0)  (lipid particle)
   Genes: Hanpo2_15991 or Hanpo2_16530
   Note: Included by getModelFromHomology

462. dihydroxyacetone phosphate acyltransferase (16:1), lipid particle, EC 2.3.1.15, 2.3.1.42
   dihydroxyacetone phosphate + palmitoleoyl-CoA(4-) → coenzyme A + acylglycerone phosphate (16:1)  (lipid particle)
   Genes: Hanpo2_15991 or Hanpo2_16530
   Note: Included by getModelFromHomology

463. dihydroxyacetone phosphate acyltransferase (18:0), lipid particle, EC 2.3.1.15, 2.3.1.42
   dihydroxyacetone phosphate + stearoyl-CoA → coenzyme A + acylglycerone phosphate (18:0)  (lipid particle)
   Genes: Hanpo2_15991 or Hanpo2_16530
   Note: Included by getModelFromHomology

464. dihydroxyacetone phosphate acyltransferase (18:1), lipid particle, EC 2.3.1.15, 2.3.1.42
   dihydroxyacetone phosphate + oleoyl-CoA → coenzyme A + acylglycerone phosphate (18:1)  (lipid particle)
   Genes: Hanpo2_15991 or Hanpo2_16530
   Note: Included by getModelFromHomology

465. CDP-diacylglycerol synthase (1-16:0, 2-16:1), mitochondrial membrane, EC 2.7.7.41
   phosphatidate (1-16:0, 2-16:1) + CTP + H+ ⇌ diphosphate + CDP-diacylglycerol (1-16:0, 2-16:1)  (mitochondrial membrane)
   Genes: Hanpo2_80848
   Note: Included by getModelFromHomology

466. CDP-diacylglycerol synthase (1-16:1, 2-16:1), mitochondrial membrane, EC 2.7.7.41
   CTP + H+ + phosphatidate (1-16:1, 2-16:1) ⇌ diphosphate + CDP-diacylglycerol (1-16:1, 2-16:1)  (mitochondrial membrane)
   Genes: Hanpo2_80848
   Note: Included by getModelFromHomology

467. CDP-diacylglycerol synthase (1-18:0, 2-16:1), mitochondrial membrane, EC 2.7.7.41
   CTP + H+ + phosphatidate (1-18:0, 2-16:1) ⇌ diphosphate + CDP-diacylglycerol (1-18:0, 2-16:1)  (mitochondrial membrane)
   Genes: Hanpo2_80848
   Note: Included by getModelFromHomology

468. CDP-diacylglycerol synthase (1-18:1, 2-16:1), mitochondrial membrane, EC 2.7.7.41
   CTP + H+ + phosphatidate (1-18:1, 2-16:1) ⇌ diphosphate + CDP-diacylglycerol (1-18:1, 2-16:1)  (mitochondrial membrane)
   Genes: Hanpo2_80848
   Note: Included by getModelFromHomology

469. CDP-diacylglycerol synthase (1-16:0, 2-18:1), mitochondrial membrane, EC 2.7.7.41
   CTP + H+ + phosphatidate (1-16:0, 2-18:1) ⇌ diphosphate + CDP-diacylglycerol (1-16:0, 2-18:1)  (mitochondrial membrane)
   Genes: Hanpo2_80848
   Note: Included by getModelFromHomology

470. CDP-diacylglycerol synthase (1-16:1, 2-18:1), mitochondrial membrane, EC 2.7.7.41
   CTP + H+ + phosphatidate (1-16:1, 2-18:1) ⇌ diphosphate + CDP-diacylglycerol (1-16:1, 2-18:1)  (mitochondrial membrane)
   Genes: Hanpo2_80848
   Note: Included by getModelFromHomology

471. PS decarboxylase (1-16:0, 2-16:1), mitochondrial membrane, EC 4.1.1.65
   H+ + phosphatidyl-L-serine (1-16:0, 2-16:1) → carbon dioxide + phosphatidylethanolamine (1-16:0, 2-16:1)  (mitochondrial membrane)
   Genes: Hanpo2_15833 or Hanpo2_80959
   Note: Included by getModelFromHomology

472. PS decarboxylase (1-16:1, 2-16:1), mitochondrial membrane, EC 4.1.1.65
   H+ + phosphatidyl-L-serine (1-16:1, 2-16:1) → carbon dioxide + phosphatidylethanolamine (1-16:1, 2-16:1)  (mitochondrial membrane)
   Genes: Hanpo2_15833 or Hanpo2_80959
   Note: Included by getModelFromHomology

473. PS decarboxylase (1-18:0, 2-16:1), mitochondrial membrane, EC 4.1.1.65
   H+ + phosphatidyl-L-serine (1-18:0, 2-16:1) → carbon dioxide + phosphatidylethanolamine (1-18:0, 2-16:1)  (mitochondrial membrane)
   Genes: Hanpo2_15833 or Hanpo2_80959
   Note: Included by getModelFromHomology

474. PS decarboxylase (1-18:1, 2-16:1), mitochondrial membrane, EC 4.1.1.65
   H+ + phosphatidyl-L-serine (1-18:1, 2-16:1) → carbon dioxide + phosphatidylethanolamine (1-18:1, 2-16:1)  (mitochondrial membrane)
   Genes: Hanpo2_15833 or Hanpo2_80959
   Note: Included by getModelFromHomology

475. PS decarboxylase (1-16:0, 2-18:1), mitochondrial membrane, EC 4.1.1.65
   H+ + phosphatidyl-L-serine (1-16:0, 2-18:1) → carbon dioxide + phosphatidylethanolamine (1-16:0, 2-18:1)  (mitochondrial membrane)
   Genes: Hanpo2_15833 or Hanpo2_80959
   Note: Included by getModelFromHomology

476. PS decarboxylase (1-16:1, 2-18:1), mitochondrial membrane, EC 4.1.1.65
   H+ + phosphatidyl-L-serine (1-16:1, 2-18:1) → carbon dioxide + phosphatidylethanolamine (1-16:1, 2-18:1)  (mitochondrial membrane)
   Genes: Hanpo2_15833 or Hanpo2_80959
   Note: Included by getModelFromHomology

477. PS decarboxylase (1-18:0, 2-18:1), mitochondrial membrane, EC 4.1.1.65
   H+ + phosphatidyl-L-serine (1-18:0, 2-18:1) → carbon dioxide + phosphatidylethanolamine (1-18:0, 2-18:1)  (mitochondrial membrane)
   Genes: Hanpo2_15833 or Hanpo2_80959
   Note: Included by getModelFromHomology

478. PS decarboxylase (1-18:1, 2-18:1), mitochondrial membrane, EC 4.1.1.65
   H+ + phosphatidyl-L-serine (1-18:1, 2-18:1) → carbon dioxide + phosphatidylethanolamine (1-18:1, 2-18:1)  (mitochondrial membrane)
   Genes: Hanpo2_15833 or Hanpo2_80959
   Note: Included by getModelFromHomology

479. PS decarboxylase (1-16:0, 2-16:1), Golgi membrane, EC 4.1.1.65
   phosphatidyl-L-serine (1-16:0, 2-16:1) + H+ → carbon dioxide + phosphatidylethanolamine (1-16:0, 2-16:1)  (Golgi membrane)
   Genes: Hanpo2_80959
   Note: Included by getModelFromHomology

480. PS decarboxylase (1-16:1, 2-16:1), Golgi membrane, EC 4.1.1.65
   H+ + phosphatidyl-L-serine (1-16:1, 2-16:1) → carbon dioxide + phosphatidylethanolamine (1-16:1, 2-16:1)  (Golgi membrane)
   Genes: Hanpo2_80959
   Note: Included by getModelFromHomology

481. PS decarboxylase (1-18:0, 2-16:1), Golgi membrane, EC 4.1.1.65
   H+ + phosphatidyl-L-serine (1-18:0, 2-16:1) → carbon dioxide + phosphatidylethanolamine (1-18:0, 2-16:1)  (Golgi membrane)
   Genes: Hanpo2_80959
   Note: Included by getModelFromHomology

482. PS decarboxylase (1-18:1, 2-16:1), Golgi membrane, EC 4.1.1.65
   H+ + phosphatidyl-L-serine (1-18:1, 2-16:1) → carbon dioxide + phosphatidylethanolamine (1-18:1, 2-16:1)  (Golgi membrane)
   Genes: Hanpo2_80959
   Note: Included by getModelFromHomology

483. PS decarboxylase (1-16:0, 2-18:1), Golgi membrane, EC 4.1.1.65
   H+ + phosphatidyl-L-serine (1-16:0, 2-18:1) → carbon dioxide + phosphatidylethanolamine (1-16:0, 2-18:1)  (Golgi membrane)
   Genes: Hanpo2_80959
   Note: Included by getModelFromHomology

484. PS decarboxylase (1-16:1, 2-18:1), Golgi membrane, EC 4.1.1.65
   H+ + phosphatidyl-L-serine (1-16:1, 2-18:1) → carbon dioxide + phosphatidylethanolamine (1-16:1, 2-18:1)  (Golgi membrane)
   Genes: Hanpo2_80959
   Note: Included by getModelFromHomology

485. PS decarboxylase (1-18:0, 2-18:1), Golgi membrane, EC 4.1.1.65
   H+ + phosphatidyl-L-serine (1-18:0, 2-18:1) → carbon dioxide + phosphatidylethanolamine (1-18:0, 2-18:1)  (Golgi membrane)
   Genes: Hanpo2_80959
   Note: Included by getModelFromHomology

486. PS decarboxylase (1-18:1, 2-18:1), Golgi membrane, EC 4.1.1.65
   H+ + phosphatidyl-L-serine (1-18:1, 2-18:1) → carbon dioxide + phosphatidylethanolamine (1-18:1, 2-18:1)  (Golgi membrane)
   Genes: Hanpo2_80959
   Note: Included by getModelFromHomology

487. PS decarboxylase (1-16:0, 2-16:1), vacuolar membrane, EC 4.1.1.65
   phosphatidyl-L-serine (1-16:0, 2-16:1) + H+ → carbon dioxide + phosphatidylethanolamine (1-16:0, 2-16:1)  (vacuolar membrane)
   Genes: Hanpo2_80959
   Note: Included by getModelFromHomology

488. PS decarboxylase (1-16:1, 2-16:1), vacuolar membrane, EC 4.1.1.65
   H+ + phosphatidyl-L-serine (1-16:1, 2-16:1) → carbon dioxide + phosphatidylethanolamine (1-16:1, 2-16:1)  (vacuolar membrane)
   Genes: Hanpo2_80959
   Note: Included by getModelFromHomology

489. PS decarboxylase (1-18:0, 2-16:1), vacuolar membrane, EC 4.1.1.65
   H+ + phosphatidyl-L-serine (1-18:0, 2-16:1) → carbon dioxide + phosphatidylethanolamine (1-18:0, 2-16:1)  (vacuolar membrane)
   Genes: Hanpo2_80959
   Note: Included by getModelFromHomology

490. PS decarboxylase (1-18:1, 2-16:1), vacuolar membrane, EC 4.1.1.65
   H+ + phosphatidyl-L-serine (1-18:1, 2-16:1) → carbon dioxide + phosphatidylethanolamine (1-18:1, 2-16:1)  (vacuolar membrane)
   Genes: Hanpo2_80959
   Note: Included by getModelFromHomology

491. PS decarboxylase (1-16:0, 2-18:1), vacuolar membrane, EC 4.1.1.65
   H+ + phosphatidyl-L-serine (1-16:0, 2-18:1) → carbon dioxide + phosphatidylethanolamine (1-16:0, 2-18:1)  (vacuolar membrane)
   Genes: Hanpo2_80959
   Note: Included by getModelFromHomology

492. PS decarboxylase (1-16:1, 2-18:1), vacuolar membrane, EC 4.1.1.65
   H+ + phosphatidyl-L-serine (1-16:1, 2-18:1) → carbon dioxide + phosphatidylethanolamine (1-16:1, 2-18:1)  (vacuolar membrane)
   Genes: Hanpo2_80959
   Note: Included by getModelFromHomology

493. PS decarboxylase (1-18:0, 2-18:1), vacuolar membrane, EC 4.1.1.65
   H+ + phosphatidyl-L-serine (1-18:0, 2-18:1) → carbon dioxide + phosphatidylethanolamine (1-18:0, 2-18:1)  (vacuolar membrane)
   Genes: Hanpo2_80959
   Note: Included by getModelFromHomology

494. PS decarboxylase (1-18:1, 2-18:1), vacuolar membrane, EC 4.1.1.65
   H+ + phosphatidyl-L-serine (1-18:1, 2-18:1) → carbon dioxide + phosphatidylethanolamine (1-18:1, 2-18:1)  (vacuolar membrane)
   Genes: Hanpo2_80959
   Note: Included by getModelFromHomology

495. PC phospholipase D (1-16:0, 2-16:1), cell envelope, EC 3.1.4.4
   phosphatidylcholine (1-16:0, 2-16:1) + H2O → choline + H+ + phosphatidate (1-16:0, 2-16:1)  (cell envelope)
   Genes: Hanpo2_97364
   Note: Included by getModelFromHomology

496. PC phospholipase D (1-16:1, 2-16:1), cell envelope, EC 3.1.4.4
   H2O + phosphatidylcholine (1-16:1, 2-16:1) → choline + H+ + phosphatidate (1-16:1, 2-16:1)  (cell envelope)
   Genes: Hanpo2_97364
   Note: Included by getModelFromHomology

497. PC phospholipase D (1-18:0, 2-16:1), cell envelope, EC 3.1.4.4
   H2O + phosphatidylcholine (1-18:0, 2-16:1) → choline + H+ + phosphatidate (1-18:0, 2-16:1)  (cell envelope)
   Genes: Hanpo2_97364
   Note: Included by getModelFromHomology

498. PC phospholipase D (1-18:1, 2-16:1), cell envelope, EC 3.1.4.4
   H2O + phosphatidylcholine (1-18:1, 2-16:1) → choline + H+ + phosphatidate (1-18:1, 2-16:1)  (cell envelope)
   Genes: Hanpo2_97364
   Note: Included by getModelFromHomology

499. PC phospholipase D (1-16:0, 2-18:1), cell envelope, EC 3.1.4.4
   H2O + phosphatidylcholine (1-16:0, 2-18:1) → choline + H+ + phosphatidate (1-16:0, 2-18:1)  (cell envelope)
   Genes: Hanpo2_97364
   Note: Included by getModelFromHomology

500. PC phospholipase D (1-16:1, 2-18:1), cell envelope, EC 3.1.4.4
   H2O + phosphatidylcholine (1-16:1, 2-18:1) → choline + H+ + phosphatidate (1-16:1, 2-18:1)  (cell envelope)
   Genes: Hanpo2_97364
   Note: Included by getModelFromHomology

501. PC phospholipase D (1-18:0, 2-18:1), cell envelope, EC 3.1.4.4
   H2O + phosphatidylcholine (1-18:0, 2-18:1) → choline + H+ + phosphatidate (1-18:0, 2-18:1)  (cell envelope)
   Genes: Hanpo2_97364
   Note: Included by getModelFromHomology

502. PC phospholipase D (1-18:1, 2-18:1), cell envelope, EC 3.1.4.4
   H2O + phosphatidylcholine (1-18:1, 2-18:1) → choline + H+ + phosphatidate (1-18:1, 2-18:1)  (cell envelope)
   Genes: Hanpo2_97364
   Note: Included by getModelFromHomology

503. DGPP phosphatase (1-16:0, 2-16:1), vacuolar membrane, EC 3.1.3.4, 3.1.3.81
   H2O + 1,2-diacylglycerol 3-diphosphate (1-16:0, 2-16:1) → phosphatidate (1-16:0, 2-16:1) + phosphate + H+  (vacuolar membrane)
   Genes: Hanpo2_103253 or Hanpo2_7041
   Note: Included by getModelFromHomology

504. PA phosphatase (1-16:0, 2-16:1), vacuolar membrane, EC 3.1.3.4, 3.1.3.81
   phosphatidate (1-16:0, 2-16:1) + H2O → phosphate + diglyceride (1-16:0, 2-16:1)  (vacuolar membrane)
   Genes: Hanpo2_103253 or Hanpo2_7041
   Note: Included by getModelFromHomology

505. DGPP phosphatase (1-16:1, 2-16:1), vacuolar membrane, EC 3.1.3.4, 3.1.3.81
   H2O + 1,2-diacylglycerol 3-diphosphate (1-16:1, 2-16:1) → phosphate + phosphatidate (1-16:1, 2-16:1) + H+  (vacuolar membrane)
   Genes: Hanpo2_103253 or Hanpo2_7041
   Note: Included by getModelFromHomology

506. PA phosphatase (1-16:1, 2-16:1), vacuolar membrane, EC 3.1.3.4, 3.1.3.81
   H2O + phosphatidate (1-16:1, 2-16:1) → phosphate + diglyceride (1-16:1, 2-16:1)  (vacuolar membrane)
   Genes: Hanpo2_103253 or Hanpo2_7041
   Note: Included by getModelFromHomology

507. DGPP phosphatase (1-18:0, 2-16:1), vacuolar membrane, EC 3.1.3.4, 3.1.3.81
   H2O + 1,2-diacylglycerol 3-diphosphate (1-18:0, 2-16:1) → phosphate + phosphatidate (1-18:0, 2-16:1) + H+  (vacuolar membrane)
   Genes: Hanpo2_103253 or Hanpo2_7041
   Note: Included by getModelFromHomology

508. PA phosphatase (1-18:0, 2-16:1), vacuolar membrane, EC 3.1.3.4, 3.1.3.81
   H2O + phosphatidate (1-18:0, 2-16:1) → phosphate + diglyceride (1-18:0, 2-16:1)  (vacuolar membrane)
   Genes: Hanpo2_103253 or Hanpo2_7041
   Note: Included by getModelFromHomology

509. DGPP phosphatase (1-18:1, 2-16:1), vacuolar membrane, EC 3.1.3.4, 3.1.3.81
   H2O + 1,2-diacylglycerol 3-diphosphate (1-18:1, 2-16:1) → phosphate + phosphatidate (1-18:1, 2-16:1) + H+  (vacuolar membrane)
   Genes: Hanpo2_103253 or Hanpo2_7041
   Note: Included by getModelFromHomology

510. PA phosphatase (1-18:1, 2-16:1), vacuolar membrane, EC 3.1.3.4, 3.1.3.81
   H2O + phosphatidate (1-18:1, 2-16:1) → phosphate + diglyceride (1-18:1, 2-16:1)  (vacuolar membrane)
   Genes: Hanpo2_103253 or Hanpo2_7041
   Note: Included by getModelFromHomology

511. DGPP phosphatase (1-16:0, 2-18:1), vacuolar membrane, EC 3.1.3.4, 3.1.3.81
   H2O + 1,2-diacylglycerol 3-diphosphate (1-16:0, 2-18:1) → phosphate + phosphatidate (1-16:0, 2-18:1) + H+  (vacuolar membrane)
   Genes: Hanpo2_103253 or Hanpo2_7041
   Note: Included by getModelFromHomology

512. PA phosphatase (1-16:0, 2-18:1), vacuolar membrane, EC 3.1.3.4, 3.1.3.81
   H2O + phosphatidate (1-16:0, 2-18:1) → phosphate + diglyceride (1-16:0, 2-18:1)  (vacuolar membrane)
   Genes: Hanpo2_103253 or Hanpo2_7041
   Note: Included by getModelFromHomology

513. DGPP phosphatase (1-16:1, 2-18:1), vacuolar membrane, EC 3.1.3.4, 3.1.3.81
   H2O + 1,2-diacylglycerol 3-diphosphate (1-16:1, 2-18:1) → phosphate + phosphatidate (1-16:1, 2-18:1) + H+  (vacuolar membrane)
   Genes: Hanpo2_103253 or Hanpo2_7041
   Note: Included by getModelFromHomology

514. PA phosphatase (1-16:1, 2-18:1), vacuolar membrane, EC 3.1.3.4, 3.1.3.81
   H2O + phosphatidate (1-16:1, 2-18:1) → phosphate + diglyceride (1-16:1, 2-18:1)  (vacuolar membrane)
   Genes: Hanpo2_103253 or Hanpo2_7041
   Note: Included by getModelFromHomology

515. DGPP phosphatase (1-18:0, 2-18:1), vacuolar membrane, EC 3.1.3.4, 3.1.3.81
   H2O + 1,2-diacylglycerol 3-diphosphate (1-18:0, 2-18:1) → phosphate + phosphatidate (1-18:0, 2-18:1) + H+  (vacuolar membrane)
   Genes: Hanpo2_103253 or Hanpo2_7041
   Note: Included by getModelFromHomology

516. PA phosphatase (1-18:0, 2-18:1), vacuolar membrane, EC 3.1.3.4, 3.1.3.81
   H2O + phosphatidate (1-18:0, 2-18:1) → phosphate + diglyceride (1-18:0, 2-18:1)  (vacuolar membrane)
   Genes: Hanpo2_103253 or Hanpo2_7041
   Note: Included by getModelFromHomology

517. DGPP phosphatase (1-18:1, 2-18:1), vacuolar membrane, EC 3.1.3.4, 3.1.3.81
   H2O + 1,2-diacylglycerol 3-diphosphate (1-18:1, 2-18:1) → phosphate + phosphatidate (1-18:1, 2-18:1) + H+  (vacuolar membrane)
   Genes: Hanpo2_103253 or Hanpo2_7041
   Note: Included by getModelFromHomology

518. PA phosphatase (1-18:1, 2-18:1), vacuolar membrane, EC 3.1.3.4, 3.1.3.81
   H2O + phosphatidate (1-18:1, 2-18:1) → phosphate + diglyceride (1-18:1, 2-18:1)  (vacuolar membrane)
   Genes: Hanpo2_103253 or Hanpo2_7041
   Note: Included by getModelFromHomology

519. lysoPA phosphatase (16:0), vacuolar membrane, EC 3.1.3.4, 3.1.3.81
   H2O + 1-acyl-sn-glycerol 3-phosphate (16:0) → phosphate + 1-monoglyceride (16:0)  (vacuolar membrane)
   Genes: Hanpo2_103253 or Hanpo2_7041
   Note: Included by getModelFromHomology

520. lysoPA phosphatase (16:1), vacuolar membrane, EC 3.1.3.4, 3.1.3.81
   H2O + 1-acyl-sn-glycerol 3-phosphate (16:1) → phosphate + 1-monoglyceride (16:1)  (vacuolar membrane)
   Genes: Hanpo2_103253 or Hanpo2_7041
   Note: Included by getModelFromHomology

521. lysoPA phosphatase (18:0), vacuolar membrane, EC 3.1.3.4, 3.1.3.81
   H2O + 1-acyl-sn-glycerol 3-phosphate (18:0) → phosphate + 1-monoglyceride (18:0)  (vacuolar membrane)
   Genes: Hanpo2_103253 or Hanpo2_7041
   Note: Included by getModelFromHomology

522. lysoPA phosphatase (18:1), vacuolar membrane, EC 3.1.3.4, 3.1.3.81
   H2O + 1-acyl-sn-glycerol 3-phosphate (18:1) → phosphate + 1-monoglyceride (18:1)  (vacuolar membrane)
   Genes: Hanpo2_103253 or Hanpo2_7041
   Note: Included by getModelFromHomology

523. TAG lipase (1-16:0, 2-16:1, 3-16:0), lipid particle, EC 3.1.1.-, 3.1.1.3
   triglyceride (1-16:0, 2-16:1, 3-16:0) + H2O → H+ + palmitate + diglyceride (1-16:0, 2-16:1)  (lipid particle)
   Genes: Hanpo2_16477 or Hanpo2_16495 or Hanpo2_99867
   Note: Included by getModelFromHomology

524. TAG lipase (1-16:0, 2-16:1, 3-16:1), lipid particle, EC 3.1.1.-, 3.1.1.3
   triglyceride (1-16:0, 2-16:1, 3-16:1) + H2O → H+ + palmitoleate + diglyceride (1-16:0, 2-16:1)  (lipid particle)
   Genes: Hanpo2_16477 or Hanpo2_99867 or Hanpo2_16477
   Note: Included by getModelFromHomology

525. TAG lipase (1-16:0, 2-16:1, 3-18:0), lipid particle, EC 3.1.1.-, 3.1.1.3
   triglyceride (1-16:0, 2-16:1, 3-18:0) + H2O → H+ + stearate + diglyceride (1-16:0, 2-16:1)  (lipid particle)
   Genes: Hanpo2_16477 or Hanpo2_99867 or Hanpo2_16477
   Note: Included by getModelFromHomology

526. TAG lipase (1-16:0, 2-16:1, 3-18:1), lipid particle, EC 3.1.1.-, 3.1.1.3
   triglyceride (1-16:0, 2-16:1, 3-18:1) + H2O → H+ + oleate + diglyceride (1-16:0, 2-16:1)  (lipid particle)
   Genes: Hanpo2_16477 or Hanpo2_99867 or Hanpo2_16477
   Note: Included by getModelFromHomology

527. TAG lipase (1-16:1, 2-16:1, 3-16:0), lipid particle, EC 3.1.1.-, 3.1.1.3
   triglyceride (1-16:1, 2-16:1, 3-16:0) + H2O → H+ + palmitate + diglyceride (1-16:1, 2-16:1)  (lipid particle)
   Genes: Hanpo2_16477 or Hanpo2_99867 or Hanpo2_16477
   Note: Included by getModelFromHomology

528. TAG lipase (1-16:1, 2-16:1, 3-16:1), lipid particle, EC 3.1.1.-, 3.1.1.3
   triglyceride (1-16:1, 2-16:1, 3-16:1) + H2O → H+ + palmitoleate + diglyceride (1-16:1, 2-16:1)  (lipid particle)
   Genes: Hanpo2_16477 or Hanpo2_99867 or Hanpo2_16477
   Note: Included by getModelFromHomology

529. TAG lipase (1-16:1, 2-16:1, 3-18:0), lipid particle, EC 3.1.1.-, 3.1.1.3
   triglyceride (1-16:1, 2-16:1, 3-18:0) + H2O → H+ + stearate + diglyceride (1-16:1, 2-16:1)  (lipid particle)
   Genes: Hanpo2_16477 or Hanpo2_99867 or Hanpo2_16477
   Note: Included by getModelFromHomology

530. TAG lipase (1-16:1, 2-16:1, 3-18:1), lipid particle, EC 3.1.1.-, 3.1.1.3
   triglyceride (1-16:1, 2-16:1, 3-18:1) + H2O → H+ + oleate + diglyceride (1-16:1, 2-16:1)  (lipid particle)
   Genes: Hanpo2_16477 or Hanpo2_99867 or Hanpo2_16477
   Note: Included by getModelFromHomology

531. TAG lipase (1-18:0, 2-16:1, 3-16:0), lipid particle, EC 3.1.1.-, 3.1.1.3
   triglyceride (1-18:0, 2-16:1, 3-16:0) + H2O → H+ + palmitate + diglyceride (1-18:0, 2-16:1)  (lipid particle)
   Genes: Hanpo2_16477 or Hanpo2_99867 or Hanpo2_16477
   Note: Included by getModelFromHomology

532. TAG lipase (1-18:0, 2-16:1, 3-16:1), lipid particle, EC 3.1.1.-, 3.1.1.3
   triglyceride (1-18:0, 2-16:1, 3-16:1) + H2O → H+ + palmitoleate + diglyceride (1-18:0, 2-16:1)  (lipid particle)
   Genes: Hanpo2_16477 or Hanpo2_99867 or Hanpo2_16477
   Note: Included by getModelFromHomology

533. TAG lipase (1-18:0, 2-16:1, 3-18:0), lipid particle, EC 3.1.1.-, 3.1.1.3
   triglyceride (1-18:0, 2-16:1, 3-18:0) + H2O → H+ + stearate + diglyceride (1-18:0, 2-16:1)  (lipid particle)
   Genes: Hanpo2_16477 or Hanpo2_99867 or Hanpo2_16477
   Note: Included by getModelFromHomology

534. TAG lipase (1-18:0, 2-16:1, 3-18:1), lipid particle, EC 3.1.1.-, 3.1.1.3
   triglyceride (1-18:0, 2-16:1, 3-18:1) + H2O → H+ + oleate + diglyceride (1-18:0, 2-16:1)  (lipid particle)
   Genes: Hanpo2_16477 or Hanpo2_99867 or Hanpo2_16477
   Note: Included by getModelFromHomology

535. TAG lipase (1-18:1, 2-16:1, 3-16:0), lipid particle, EC 3.1.1.-, 3.1.1.3
   triglyceride (1-18:1, 2-16:1, 3-16:0) + H2O → H+ + palmitate + diglyceride (1-18:1, 2-16:1)  (lipid particle)
   Genes: Hanpo2_16477 or Hanpo2_99867 or Hanpo2_16477
   Note: Included by getModelFromHomology

536. TAG lipase (1-18:1, 2-16:1, 3-16:1), lipid particle, EC 3.1.1.-, 3.1.1.3
   triglyceride (1-18:1, 2-16:1, 3-16:1) + H2O → H+ + palmitoleate + diglyceride (1-18:1, 2-16:1)  (lipid particle)
   Genes: Hanpo2_16477 or Hanpo2_99867 or Hanpo2_16477
   Note: Included by getModelFromHomology

537. TAG lipase (1-18:1, 2-16:1, 3-18:0), lipid particle, EC 3.1.1.-, 3.1.1.3
   triglyceride (1-18:1, 2-16:1, 3-18:0) + H2O → H+ + stearate + diglyceride (1-18:1, 2-16:1)  (lipid particle)
   Genes: Hanpo2_16477 or Hanpo2_99867 or Hanpo2_16477
   Note: Included by getModelFromHomology

538. TAG lipase (1-18:1, 2-16:1, 3-18:1), lipid particle, EC 3.1.1.-, 3.1.1.3
   triglyceride (1-18:1, 2-16:1, 3-18:1) + H2O → H+ + oleate + diglyceride (1-18:1, 2-16:1)  (lipid particle)
   Genes: Hanpo2_16477 or Hanpo2_99867 or Hanpo2_16477
   Note: Included by getModelFromHomology

539. TAG lipase (1-16:0, 2-18:1, 3-16:0), lipid particle, EC 3.1.1.-, 3.1.1.3
   triglyceride (1-16:0, 2-18:1, 3-16:0) + H2O → H+ + palmitate + diglyceride (1-16:0, 2-18:1)  (lipid particle)
   Genes: Hanpo2_16477 or Hanpo2_16495 or Hanpo2_99867
   Note: Included by getModelFromHomology

540. TAG lipase (1-16:0, 2-18:1, 3-16:1), lipid particle, EC 3.1.1.-, 3.1.1.3
   triglyceride (1-16:0, 2-18:1, 3-16:1) + H2O → H+ + palmitoleate + diglyceride (1-16:0, 2-18:1)  (lipid particle)
   Genes: Hanpo2_16477 or Hanpo2_99867 or Hanpo2_16477
   Note: Included by getModelFromHomology

541. TAG lipase (1-16:0, 2-18:1, 3-18:0), lipid particle, EC 3.1.1.-, 3.1.1.3
   triglyceride (1-16:0, 2-18:1, 3-18:0) + H2O → H+ + stearate + diglyceride (1-16:0, 2-18:1)  (lipid particle)
   Genes: Hanpo2_16477 or Hanpo2_99867 or Hanpo2_16477
   Note: Included by getModelFromHomology

542. TAG lipase (1-16:0, 2-18:1, 3-18:1), lipid particle, EC 3.1.1.-, 3.1.1.3
   triglyceride (1-16:0, 2-18:1, 3-18:1) + H2O → H+ + oleate + diglyceride (1-16:0, 2-18:1)  (lipid particle)
   Genes: Hanpo2_16477 or Hanpo2_99867 or Hanpo2_16477
   Note: Included by getModelFromHomology

543. TAG lipase (1-16:1, 2-18:1, 3-16:0), lipid particle, EC 3.1.1.-, 3.1.1.3
   triglyceride (1-16:1, 2-18:1, 3-16:0) + H2O → H+ + palmitate + diglyceride (1-16:1, 2-18:1)  (lipid particle)
   Genes: Hanpo2_16477 or Hanpo2_99867 or Hanpo2_16477
   Note: Included by getModelFromHomology

544. TAG lipase (1-16:1, 2-18:1, 3-16:1), lipid particle, EC 3.1.1.-, 3.1.1.3
   triglyceride (1-16:1, 2-18:1, 3-16:1) + H2O → H+ + palmitoleate + diglyceride (1-16:1, 2-18:1)  (lipid particle)
   Genes: Hanpo2_16477 or Hanpo2_99867 or Hanpo2_16477
   Note: Included by getModelFromHomology

545. TAG lipase (1-16:1, 2-18:1, 3-18:0), lipid particle, EC 3.1.1.-, 3.1.1.3
   triglyceride (1-16:1, 2-18:1, 3-18:0) + H2O → H+ + stearate + diglyceride (1-16:1, 2-18:1)  (lipid particle)
   Genes: Hanpo2_16477 or Hanpo2_99867 or Hanpo2_16477
   Note: Included by getModelFromHomology

546. TAG lipase (1-16:1, 2-18:1, 3-18:1), lipid particle, EC 3.1.1.-, 3.1.1.3
   triglyceride (1-16:1, 2-18:1, 3-18:1) + H2O → H+ + oleate + diglyceride (1-16:1, 2-18:1)  (lipid particle)
   Genes: Hanpo2_16477 or Hanpo2_99867 or Hanpo2_16477
   Note: Included by getModelFromHomology

547. TAG lipase (1-18:0, 2-18:1, 3-16:0), lipid particle, EC 3.1.1.-, 3.1.1.3
   triglyceride (1-18:0, 2-18:1, 3-16:0) + H2O → H+ + palmitate + diglyceride (1-18:0, 2-18:1)  (lipid particle)
   Genes: Hanpo2_16477 or Hanpo2_16495 or Hanpo2_99867
   Note: Included by getModelFromHomology

548. TAG lipase (1-18:0, 2-18:1, 3-16:1), lipid particle, EC 3.1.1.-, 3.1.1.3
   triglyceride (1-18:0, 2-18:1, 3-16:1) + H2O → H+ + palmitoleate + diglyceride (1-18:0, 2-18:1)  (lipid particle)
   Genes: Hanpo2_16477 or Hanpo2_99867 or Hanpo2_16477
   Note: Included by getModelFromHomology

549. TAG lipase (1-18:0, 2-18:1, 3-18:0), lipid particle, EC 3.1.1.-, 3.1.1.3
   triglyceride (1-18:0, 2-18:1, 3-18:0) + H2O → H+ + stearate + diglyceride (1-18:0, 2-18:1)  (lipid particle)
   Genes: Hanpo2_16477 or Hanpo2_16495 or Hanpo2_99867
   Note: Included by getModelFromHomology

550. TAG lipase (1-18:0, 2-18:1, 3-18:1), lipid particle, EC 3.1.1.-, 3.1.1.3
   triglyceride (1-18:0, 2-18:1, 3-18:1) + H2O → H+ + oleate + diglyceride (1-18:0, 2-18:1)  (lipid particle)
   Genes: Hanpo2_16477 or Hanpo2_99867 or Hanpo2_16477
   Note: Included by getModelFromHomology

551. TAG lipase (1-18:1, 2-18:1, 3-16:0), lipid particle, EC 3.1.1.-, 3.1.1.3
   triglyceride (1-18:1, 2-18:1, 3-16:0) + H2O → H+ + palmitate + diglyceride (1-18:1, 2-18:1)  (lipid particle)
   Genes: Hanpo2_16477 or Hanpo2_16495 or Hanpo2_99867
   Note: Included by getModelFromHomology

552. TAG lipase (1-18:1, 2-18:1, 3-16:1), lipid particle, EC 3.1.1.-, 3.1.1.3
   triglyceride (1-18:1, 2-18:1, 3-16:1) + H2O → H+ + palmitoleate + diglyceride (1-18:1, 2-18:1)  (lipid particle)
   Genes: Hanpo2_16477 or Hanpo2_99867 or Hanpo2_16477
   Note: Included by getModelFromHomology

553. TAG lipase (1-18:1, 2-18:1, 3-18:0), lipid particle, EC 3.1.1.-, 3.1.1.3
   triglyceride (1-18:1, 2-18:1, 3-18:0) + H2O → H+ + stearate + diglyceride (1-18:1, 2-18:1)  (lipid particle)
   Genes: Hanpo2_16477 or Hanpo2_16495 or Hanpo2_99867
   Note: Included by getModelFromHomology

554. TAG lipase (1-18:1, 2-18:1, 3-18:1), lipid particle, EC 3.1.1.-, 3.1.1.3
   triglyceride (1-18:1, 2-18:1, 3-18:1) + H2O → H+ + oleate + diglyceride (1-18:1, 2-18:1)  (lipid particle)
   Genes: Hanpo2_16477 or Hanpo2_16495 or Hanpo2_99867
   Note: Included by getModelFromHomology

555. PC phospholipase A2 (1-16:0, 2-16:1), lipid particle, EC 3.1.1.3
   H2O + phosphatidylcholine (1-16:0, 2-16:1) → H+ + palmitoleate + 1-acylglycerophosphocholine (16:0)  (lipid particle)
   Genes: Hanpo2_16477
   Note: Included by getModelFromHomology

556. PC phospholipase A2 (1-16:1, 2-16:1), lipid particle, EC 3.1.1.3
   H2O + phosphatidylcholine (1-16:1, 2-16:1) → H+ + palmitoleate + 1-acylglycerophosphocholine (16:1)  (lipid particle)
   Genes: Hanpo2_16477
   Note: Included by getModelFromHomology

557. PC phospholipase A2 (1-18:0, 2-16:1), lipid particle, EC 3.1.1.3
   H2O + phosphatidylcholine (1-18:0, 2-16:1) → H+ + palmitoleate + 1-acylglycerophosphocholine (18:0)  (lipid particle)
   Genes: Hanpo2_16477
   Note: Included by getModelFromHomology

558. PC phospholipase A2 (1-18:1, 2-16:1), lipid particle, EC 3.1.1.3
   H2O + phosphatidylcholine (1-18:1, 2-16:1) → H+ + palmitoleate + 1-acylglycerophosphocholine (18:1)  (lipid particle)
   Genes: Hanpo2_16477
   Note: Included by getModelFromHomology

559. PC phospholipase A2 (1-16:0, 2-18:1), lipid particle, EC 3.1.1.3
   H2O + phosphatidylcholine (1-16:0, 2-18:1) → H+ + oleate + 1-acylglycerophosphocholine (16:0)  (lipid particle)
   Genes: Hanpo2_16477
   Note: Included by getModelFromHomology

560. PC phospholipase A2 (1-16:1, 2-18:1), lipid particle, EC 3.1.1.3
   H2O + phosphatidylcholine (1-16:1, 2-18:1) → H+ + oleate + 1-acylglycerophosphocholine (16:1)  (lipid particle)
   Genes: Hanpo2_16477
   Note: Included by getModelFromHomology

561. PC phospholipase A2 (1-18:0, 2-18:1), lipid particle, EC 3.1.1.3
   H2O + phosphatidylcholine (1-18:0, 2-18:1) → H+ + oleate + 1-acylglycerophosphocholine (18:0)  (lipid particle)
   Genes: Hanpo2_16477
   Note: Included by getModelFromHomology

562. PC phospholipase A2 (1-18:1, 2-18:1), lipid particle, EC 3.1.1.3
   H2O + phosphatidylcholine (1-18:1, 2-18:1) → H+ + oleate + 1-acylglycerophosphocholine (18:1)  (lipid particle)
   Genes: Hanpo2_16477
   Note: Included by getModelFromHomology

563. PE phospholipase A2 (1-16:0, 2-16:1), lipid particle, EC 3.1.1.3
   H2O + phosphatidylethanolamine (1-16:0, 2-16:1) → H+ + palmitoleate + 1-acylglycerophosphoethanolamine (16:0)  (lipid particle)
   Genes: Hanpo2_16477 or Hanpo2_16847
   Note: Included by getModelFromHomology

564. PE phospholipase A2 (1-16:1, 2-16:1), lipid particle, EC 3.1.1.3
   H2O + phosphatidylethanolamine (1-16:1, 2-16:1) → H+ + palmitoleate + 1-acylglycerophosphoethanolamine (16:1)  (lipid particle)
   Genes: Hanpo2_16477 or Hanpo2_16847
   Note: Included by getModelFromHomology

565. PE phospholipase A2 (1-18:0, 2-16:1), lipid particle, EC 3.1.1.3
   H2O + phosphatidylethanolamine (1-18:0, 2-16:1) → H+ + palmitoleate + 1-acylglycerophosphoethanolamine (18:0)  (lipid particle)
   Genes: Hanpo2_16477 or Hanpo2_16847
   Note: Included by getModelFromHomology

566. PE phospholipase A2 (1-18:1, 2-16:1), lipid particle, EC 3.1.1.3
   H2O + phosphatidylethanolamine (1-18:1, 2-16:1) → H+ + palmitoleate + 1-acylglycerophosphoethanolamine (18:1)  (lipid particle)
   Genes: Hanpo2_16477 or Hanpo2_16847
   Note: Included by getModelFromHomology

567. PE phospholipase A2 (1-16:0, 2-18:1), lipid particle, EC 3.1.1.3
   H2O + phosphatidylethanolamine (1-16:0, 2-18:1) → H+ + oleate + 1-acylglycerophosphoethanolamine (16:0)  (lipid particle)
   Genes: Hanpo2_16477 or Hanpo2_17449 or Hanpo2_98096
   Note: Included by getModelFromHomology

568. PE phospholipase A2 (1-16:1, 2-18:1), lipid particle, EC 3.1.1.3
   H2O + phosphatidylethanolamine (1-16:1, 2-18:1) → H+ + oleate + 1-acylglycerophosphoethanolamine (16:1)  (lipid particle)
   Genes: Hanpo2_16477 or Hanpo2_16847
   Note: Included by getModelFromHomology

569. PE phospholipase A2 (1-18:0, 2-18:1), lipid particle, EC 3.1.1.3
   H2O + phosphatidylethanolamine (1-18:0, 2-18:1) → H+ + oleate + 1-acylglycerophosphoethanolamine (18:0)  (lipid particle)
   Genes: Hanpo2_16477 or Hanpo2_17449 or Hanpo2_98096
   Note: Included by getModelFromHomology

570. PE phospholipase A2 (1-18:1, 2-18:1), lipid particle, EC 3.1.1.3
   H2O + phosphatidylethanolamine (1-18:1, 2-18:1) → H+ + oleate + 1-acylglycerophosphoethanolamine (18:1)  (lipid particle)
   Genes: Hanpo2_16477 or Hanpo2_17449 or Hanpo2_98096
   Note: Included by getModelFromHomology

571. raffinose invertase, EC 5.3.1.16
   raffinose → D-fructose + melibiose  (extracellular)
   Genes: Hanpo2_76992
   Note: Included by getModelFromHomology

572. protoporphyrinogen oxidase, EC 1.3.3.4
   3 oxygen + 2 protoporphyrinogen → 6 H2O + 2 protoporphyrin  (mitochondrion)
   Genes: YER014W
   Note: Identified by MENECO to produce biomass components

573. ferrochelatase, EC 4.99.1.1
   iron(2+) + protoporphyrin → ferroheme b + 2 H+  (mitochondrion)
   Genes: Hanpo2_16184
   Note: Included by getModelFromHomology

574. Heme O synthase, EC 2.5.1.-
   farnesyl diphosphate + ferroheme b + H2O → diphosphate + heme o  (mitochondrion)
   Genes: Hanpo2_15831
   Note: Included by getModelFromHomology

575. glycerol-3-phosphate dehydrogenase (fad), EC 1.1.5.3
   FAD + glycerol 3-phosphate → dihydroxyacetone phosphate + FADH2  (mitochondrion)
   Genes: Hanpo2_16889
   Note: Included by getModelFromHomology

576. glycerol-3-phosphate dehydrogenase (NAD), EC 1.1.1.8
   dihydroxyacetone phosphate + H+ + NADH → glycerol 3-phosphate + NAD  (mitochondrion)
   Genes: Hanpo2_16566
   Note: Included by getModelFromHomology

Subsystem: Biosynthesis of secondary metabolites